A KEGG organism pathway
Organism: Bombilactobacillus thymidiniphilus (Prokaryotes > Bacteria > Bacilli > Bombilactobacillus)
Genes are placed on KEGG's reference pathway by orthology. The organism may not use every step.

Reactions:
  Pyruvate => (S)-2-Acetolactate. (S)-2-Acetolactate + CO2 <=> 2 Pyruvate (R00226, EC 2.2.1.6). Catalysed by acetolactate synthase I/II/III large subunit: alsS (MOO47_05250).
  3-Methyl-2-oxobutanoic acid => L-Valine. L-Valine + 2-Oxoglutarate <=> 3-Methyl-2-oxobutanoic acid + L-Glutamate (R01214, EC 2.6.1.42). Catalysed by branched-chain amino acid aminotransferase: MOO47_05555.
  2-Oxobutanoate => (S)-2-Aceto-2-hydroxybutanoate. Pyruvate + 2-Oxobutanoate <=> (S)-2-Aceto-2-hydroxybutanoate + CO2 (R08648, EC 2.2.1.6). Catalysed by acetolactate synthase I/II/III large subunit: alsS.
  (S)-3-Methyl-2-oxopentanoic acid => L-Isoleucine. L-Isoleucine + 2-Oxoglutarate <=> (S)-3-Methyl-2-oxopentanoic acid + L-Glutamate (R02199, EC 2.6.1.42). Catalysed by branched-chain amino acid aminotransferase: MOO47_05555.
  L-Leucine <=> 4-Methyl-2-oxopentanoate. L-Leucine + 2-Oxoglutarate <=> 4-Methyl-2-oxopentanoate + L-Glutamate (R01090, EC 2.6.1.42). Catalysed by branched-chain amino acid aminotransferase: MOO47_05555.

This pathway is Valine, leucine and isoleucine biosynthesis - Bombilactobacillus thymidiniphilus.
KEGG pathway bog00290
Class: Metabolism > Amino acid metabolism
